Cell wall organisation > hemicellulose > arabinogalactan > modification
Asparagus officinalis, MapMan bin assignment (PLAZA 5.0)

Identifier: 21.2.5.2
Parent bin: Cell wall organisation > hemicellulose > arabinogalactan
Child terms with annotated genes: Cell wall organisation > hemicellulose > arabinogalactan > modification > beta-1,3-galactosidase (GH43) (2)

Cell wall organisation > hemicellulose > arabinogalactan > modification > beta-1,3-galactosidase (GH43) (2):
- evm.TU.AsparagusV1_03.2687.V1.1
- evm.TU.AsparagusV1_08.1218.V1.1
